# Protein biosynthesis > organelle machinery > mitochondrial ribosome > large ribosomal subunit proteome > component mtRPL16

Organism: Setaria italica
Source: MapMan bin assignment (PLAZA 5.0)

Genes assigned to this bin (1):
- Seita.J007700

Identifier: 17.7.1.1.15
Parent bin: Protein biosynthesis > organelle machinery > mitochondrial ribosome > large ribosomal subunit proteome
